Organism: Sorghum bicolor
Source: MapMan bin assignment (PLAZA 5.0)

Glycosylation (80):
- LOC110429710 (probable dolichyl pyrophosphate Man9GlcNAc2 alpha-1,3-glucosyltransferase)
- LOC8155280 (polyprenol reductase 1)
- LOC8072301 (mannosyl-oligosaccharide 1,2-alpha-mannosidase MNS1)
- LOC8062966 (hydroxyproline O-galactosyltransferase GALT5)
- LOC110431824 (dehydrodolichyl diphosphate synthase complex subunit NUS1-like)
- LOC110431840 (dolichyl-phosphate beta-glucosyltransferase)
- LOC8071302 (UDP-N-acetylglucosamine transferase subunit ALG14 homolog)
- LOC8085291 (beta-hexosaminidase 2)
- LOC8055192 (beta-(1,2)-xylosyltransferase)
- LOC8076410 (UDP-glycosyltransferase 708A6)
- LOC8074083 (hydroxyproline O-galactosyltransferase GALT2)
- LOC8070548 (beta-1,3-galactosyltransferase GALT1)
- LOC8056895 (glycoprotein 3-alpha-L-fucosyltransferase A)
- LOC8056155 (dolichyl-diphosphooligosaccharide--protein glycosyltransferase subunit 2)
- Sobic.010G012400
- LOC110433130 (hydroxyproline O-galactosyltransferase GALT6-like)
- LOC8084647 (alpha-1,6-mannosyl-glycoprotein 2-beta-N-acetylglucosaminyltransferase)
- LOC8061440 (dolichyl-diphosphooligosaccharide--protein glycosyltransferase subunit 1A)
- LOC8056883 (probable glucan 1,3-alpha-glucosidase)
- LOC8083949 (dolichol-phosphate mannosyltransferase subunit 3)
- LOC8066246 (arabinosyltransferase RRA3)
- LOC8066139 (UDP-glucose:2-hydroxyflavanone C-glucosyltransferase)
- LOC8064605 (UDP-N-acetylglucosamine transferase subunit ALG13 homolog)
- LOC8084403 (hydroxyproline O-galactosyltransferase GALT2)
- LOC8062179 (dolichyl-diphosphooligosaccharide--protein glycosyltransferase subunit STT3A)
- LOC8067914 (dolichyl-diphosphooligosaccharide--protein glycosyltransferase subunit DAD1)
- LOC8061139 (hydroxyproline O-galactosyltransferase GALT6)
- LOC8061493 (alpha-mannosidase 2)
- LOC8055942 (dol-P-Man:Man(7)GlcNAc(2)-PP-Dol alpha-1,6-mannosyltransferase)
- LOC8056643 (UDP-N-acetylglucosamine transferase subunit ALG13 homolog)
- LOC8055691 (dolichol-phosphate mannosyltransferase subunit 1)
- LOC8065529 (beta-1,3-galactosyltransferase GALT1)
- LOC8069094 (dolichyl-diphosphooligosaccharide--protein glycosyltransferase 48 kDa subunit)
- LOC8060461 (alpha-1,3/1,6-mannosyltransferase ALG2)
- LOC8061664 (isoprenyl transferase 2)
- LOC8076408 (UDP-glucose:2-hydroxyflavanone C-glucosyltransferase)
- LOC110436375 (dolichyl-diphosphooligosaccharide--protein glycosyltransferase subunit 1B)
- LOC110430033 (beta-hexosaminidase 3-like)
- LOC110432882 (dolichyl-diphosphooligosaccharide--protein glycosyltransferase subunit 4A)
- LOC8057815 (probable UDP-N-acetylglucosamine--peptide N-acetylglucosaminyltransferase SPINDLY)
- LOC8073515 (hydroxyproline O-galactosyltransferase HPGT1)
- LOC8081224 (hydroxyproline O-galactosyltransferase GALT6)
- LOC8073750 (UDP-glucose:2-hydroxyflavanone C-glucosyltransferase)
- LOC8074523 (hydroxyproline O-arabinosyltransferase 3)
- LOC8072999 (dolichol-phosphate mannosyltransferase subunit 3)
- LOC8077170 (uncharacterized LOC8077170)
- LOC8082991 (dolichyl-diphosphooligosaccharide--protein glycosyltransferase subunit STT3A)
- LOC8076283 (alpha-(1,4)-fucosyltransferase)
- LOC8075086 (hydroxyproline O-galactosyltransferase GALT6)
- LOC8076830 (hydroxyproline O-arabinosyltransferase 3)
- LOC8078384 (probable dolichyl pyrophosphate Glc1Man9GlcNAc2 alpha-1,3-glucosyltransferase)
- LOC8073458 (alpha-1,3-mannosyl-glycoprotein 2-beta-N-acetylglucosaminyltransferase)
- LOC8078975 (arabinosyltransferase RRA3)
- LOC8073376 (dolichol kinase EVAN)
- LOC8079892 (UDP-N-acetylglucosamine transferase subunit ALG14 homolog)
- LOC8065880 (dolichol phosphate-mannose biosynthesis regulatory protein)
- LOC110434167 (beta-hexosaminidase 3-like)
- LOC8065664 (probable dolichyl-diphosphooligosaccharide--protein glycosyltransferase subunit 3)
- LOC8074822 (dolichyl-diphosphooligosaccharide--protein glycosyltransferase subunit STT3B)
- LOC8063579 (dolichol phosphate-mannose biosynthesis regulatory protein)
- LOC8076181 (hydroxyproline O-galactosyltransferase HPGT2)
- LOC110436308 (dol-P-Glc:Glc(2)Man(9)GlcNAc(2)-PP-Dol alpha-1,2-glucosyltransferase)
- LOC8056694 (probable UDP-N-acetylglucosamine--peptide N-acetylglucosaminyltransferase SEC)
- LOC8074215 (isoprenyl transferase)
- LOC8059745 (isoprenyl transferase)
- LOC8072260 (UDP-N-acetylglucosamine--dolichyl-phosphate N-acetylglucosaminephosphotransferase)
- LOC8080689 (protein RFT1 homolog)
- LOC8069702 (GDP-Man:Man(3)GlcNAc(2)-PP-Dol alpha-1,2-mannosyltransferase)
- LOC8065404 (hydroxyproline O-arabinosyltransferase 1)
- LOC8058935 (isoprenyl transferase)
- LOC8081425 (dol-P-Man:Man(6)GlcNAc(2)-PP-Dol alpha-1,2-mannosyltransferase)
- LOC110433931 (glucosidase 2 subunit beta)
- LOC8067346 (beta-hexosaminidase 1)
- LOC8059369 (alpha-glucosidase 2)
- LOC8067857 (alpha-1,6-mannosyl-glycoprotein 2-beta-N-acetylglucosaminyltransferase)
- LOC8070168 (hydroxyproline O-galactosyltransferase GALT2)
- LOC8082012 (UDP-glycosyltransferase TURAN)
- LOC8056382 (beta-hexosaminidase 2)
- LOC8063006 (arabinosyltransferase XEG113)
- LOC8056549 (dol-P-Man:Man(5)GlcNAc(2)-PP-Dol alpha-1,3-mannosyltransferase)

Methylation (4):
- LOC8076587 (O-methyltransferase MdmC)
- LOC8068760 (protein arginine N-methyltransferase PRMT10)
- LOC8066868 (protein arginine N-methyltransferase 7)
- LOC8085675 (probable protein-S-isoprenylcysteine O-methyltransferase)

Targeting peptide maturation (48):
- LOC110431442 (stromal processing peptidase, chloroplastic)
- LOC110431796 (signal peptide peptidase 1-like)
- LOC110435048 (nicastrin)
- LOC110436301 (mitochondrial inner membrane protease subunit 2-like)
- LOC8054202 (probable mitochondrial-processing peptidase subunit beta, mitochondrial)
- LOC8054664 (presenilin-like protein At1g08700)
- LOC8054963 (membrane-bound transcription factor site-2 protease homolog)
- LOC8055349 (signal peptidase complex catalytic subunit SEC11C)
- LOC8056166 (signal peptide peptidase-like 3)
- LOC8056769 (probable signal peptidase complex subunit 1)
- LOC8057978 (signal peptide peptidase-like 1)
- LOC8059094 (gamma-secretase subunit APH1-like)
- LOC8059707 (signal peptide peptidase-like 4)
- LOC8060155 (mitochondrial inner membrane protease ATP23)
- LOC8060823 (probable zinc metalloprotease EGY2, chloroplastic)
- LOC8061185 (probable zinc metalloprotease EGY1, chloroplastic)
- LOC8061641 (probable mitochondrial intermediate peptidase, mitochondrial)
- LOC8061819 (carboxyl-terminal-processing peptidase 1, chloroplastic)
- LOC8062529 (presenilin-like protein At2g29900)
- LOC8062772 (thylakoidal processing peptidase 1, chloroplastic)
- LOC8063020 (probable membrane metalloprotease ARASP2, chloroplastic)
- LOC8065833 (probable signal peptidase complex subunit 2)
- LOC8066010 (mitochondrial inner membrane protease subunit 2)
- LOC8066401 (signal peptide peptidase-like 5)
- LOC8067474 (mitochondrial inner membrane protease subunit 1)
- LOC8068079 (probable Xaa-Pro aminopeptidase 3)
- LOC8068313 (mitochondrial inner membrane protease subunit 1)
- LOC8069779 (probable mitochondrial-processing peptidase subunit beta, mitochondrial)
- LOC8070876 (subtilisin-like protease SBT6.1)
- LOC8073356 (probable signal peptidase complex subunit 3)
- LOC8073502 (signal peptidase complex catalytic subunit SEC11A)
- LOC8073691 (signal peptide peptidase-like 2)
- LOC8073785 (xaa-Pro dipeptidase)
- LOC8076528 (thylakoidal processing peptidase 1, chloroplastic)
- LOC8077244 (signal peptidase complex subunit 3B)
- LOC8077391 (probable gamma-secretase subunit PEN-2)
- LOC8077906 (chloroplast processing peptidase)
- LOC8077936 (signal peptidase complex catalytic subunit SEC11A)
- LOC8078250 (carboxyl-terminal-processing peptidase 3, chloroplastic)
- LOC8078733 (mitochondrial-processing peptidase subunit alpha)
- LOC8078909 (presequence protease 1, chloroplastic/mitochondrial)
- LOC8080371 (chloroplast processing peptidase)
- LOC8082338 (vacuolar-sorting receptor 1)
- LOC8083972 (probable thylakoidal processing peptidase 2, chloroplastic)
- LOC8084705 (carboxyl-terminal-processing peptidase 2, chloroplastic)
- LOC8085206 (signal peptide peptidase 1)
- Sobic.003G440600
- Sobic.009G204601

Cysteine disulfide formation (19):
- LOC8081033 (protein disulfide isomerase-like 2-3)
- LOC8073411 (protein SPA, chloroplastic)
- LOC8075113 (endoplasmic reticulum oxidoreductin-1)
- LOC8075317 (protein disulfide isomerase-like 2-2)
- LOC8063705 (protein disulfide-isomerase SCO2)
- LOC8085791 (endoplasmic reticulum oxidoreductin-1)
- LOC8076014 (protein disulfide isomerase-like 2-1)
- LOC8085679 (thiol-disulfide oxidoreductase LTO1)
- LOC8081860 (FAD-linked sulfhydryl oxidase ERV1)
- LOC8064253 (protein disulfide isomerase-like 5-3)
- LOC8080314 (protein disulfide isomerase-like 1-2)
- LOC8056032 (mitochondrial intermembrane space import and assembly protein 40 homolog)
- LOC8074152 (protein disulfide isomerase-like 1-4)
- LOC8080302 (protein disulfide isomerase-like 5-2)
- LOC8063554 (sulfhydryl oxidase 1)
- LOC8060522 (endoplasmic reticulum oxidoreductin-1)
- LOC110435598 (protein disulfide-isomerase)
- LOC8081442 (protein disulfide isomerase-like 5-1)
- LOC8070875 (protein disulfide isomerase-like 1-5)

Folding (51):
LOC8080781, LOC8062787, LOC8060736, LOC8057395, LOC8080368, LOC110434624, LOC8085209, LOC8070780, LOC8082555, LOC8065277, LOC8054832, LOC8064964, LOC110437006, LOC8056696, LOC8081760, LOC8064962, LOC8063484, LOC8064965, LOC8069387, LOC8068260, LOC8069313, LOC8057814, LOC8084960, LOC8070008, LOC8080618,
LOC8070908, LOC8064963, LOC8072909, LOC8065976, LOC8061766, LOC8062926, LOC8075186, LOC8059351, LOC8060237, LOC8062274, LOC8060566, LOC8068384, LOC8054237, LOC8054768, LOC8056817, LOC8054689, LOC8067006, LOC8057995, LOC8078214, LOC110434943, LOC8078906, LOC8075048, LOC8071644, LOC8071455, LOC8076111,
LOC8080695

Acetylation (12):
- LOC110434926 (histone acetyltransferase MCC1)
- LOC8054385 (N-terminal acetyltransferase A complex auxiliary subunit NAA15)
- LOC8056400 (N-alpha-acetyltransferase 35, NatC auxiliary subunit)
- LOC8061321 (N-terminal acetyltransferase B complex auxiliary subunit NAA25)
- LOC8064790 (N-alpha-acetyltransferase MAK3)
- LOC8066028 (N-terminal acetyltransferase B complex catalytic subunit NAA20)
- LOC8068442 (N-terminal acetyltransferase A complex catalytic subunit NAA10)
- LOC8075214 (N-alpha-acetyltransferase 40)
- LOC8075215 (N-alpha-acetyltransferase 40)
- LOC8080864 (uncharacterized LOC8080864)
- LOC8084808 (N-alpha-acetyltransferase 50)
- Sobic.006G231600

Lipidation (31):
- LOC110433371 (glycosylphosphatidylinositol anchor attachment 1 protein-like)
- LOC8054810 (protein farnesyltransferase/geranylgeranyltransferase type-1 subunit alpha)
- LOC8058404 (protein S-acyltransferase 24)
- LOC8058587 (probable protein S-acyltransferase 23)
- LOC8058803 (phosphatidylinositol N-acetylglucosaminyltransferase subunit GPI1)
- LOC8059165 (glycylpeptide N-tetradecanoyltransferase 1)
- LOC8059778 (GPI mannosyltransferase 1)
- LOC8062157 (protein farnesyltransferase subunit beta)
- LOC8064304 (farnesylcysteine lyase)
- LOC8069741 (phosphatidylinositol-glycan biosynthesis class X protein)
- LOC8070564 (GPI ethanolamine phosphate transferase 1)
- LOC8071652 (putative GPI-anchor transamidase)
- LOC8072491 (phosphatidylinositol N-acetylglucosaminyltransferase subunit C)
- LOC8073025 (phosphatidylinositol N-acetylglucosaminyltransferase subunit P)
- LOC8073195 (phosphatidylinositol glycan anchor biosynthesis class U protein)
- LOC8073588 (N-acetylglucosaminyl-phosphatidylinositol de-N-acetylase)
- LOC8074978 (GPI mannosyltransferase 2)
- LOC8076469 (N-acetylglucosaminyl-phosphatidylinositol de-N-acetylase)
- LOC8078502 (uncharacterized LOC8078502)
- LOC8078697 (GPI transamidase component PIG-S)
- LOC8080103 (GPI mannosyltransferase 3)
- LOC8080930 (uncharacterized LOC8080930)
- LOC8084376 (GPI transamidase component PIG-T)
- LOC8084598 (phosphatidylinositol N-acetylglucosaminyltransferase subunit A)
- LOC8085693 (phosphatidylinositol-glycan biosynthesis class F protein)
- LOC8085801 (GPI ethanolamine phosphate transferase 3)
- LOC8085875 (phosphatidylinositol N-acetylglucosaminyltransferase subunit P)
- Sobic.003G071500
- Sobic.003G420400
- Sobic.004G068100
- Sobic.006G102200

Phosphorylation (1158):
LOC8084122 LOC8056236 LOC8067426 LOC8061432 Sobic.009G110300 LOC8079643 LOC8081598 LOC8069976 LOC8078309 LOC8077273 LOC8084105 LOC8069729 Sobic.005G179200 LOC8077229 LOC8076020 LOC8055914 LOC110430367 LOC8081702 LOC8065040 LOC8080005 LOC8077005 LOC8072352 LOC8068186 Sobic.006G229800 LOC8071202
LOC8084132 LOC8063337 LOC8085707 LOC8069942 LOC8075158 LOC8076443 LOC8054722 LOC8060369 LOC8068699 LOC8082198 LOC8076059 LOC8075328 LOC8060068 LOC8066557 LOC8063251 LOC8075133 LOC8077667 LOC110437676 LOC8074000 Sobic.007G013300 LOC8071043 LOC8057939 LOC8064083 LOC8084179 LOC110436350
LOC8072689 LOC8084901 LOC8063865 LOC8083339 LOC8054547 LOC8083660 LOC8076280 LOC110430056 LOC8056716 LOC8078303 LOC8084079 LOC8084706 LOC8065171 LOC8060631 LOC8076985 LOC8066554 LOC110431018 LOC8084950 LOC8060394 LOC8060301 LOC8073739 LOC8056847 LOC8082494 LOC8060342 LOC8066914
LOC8055205 LOC8068176 LOC8055738 LOC8155558 LOC8072571 LOC8071855 LOC8083777 Sobic.005G043900 LOC8072825 LOC8079731 Sobic.001G342700 LOC8079882 LOC8067503 LOC8086209 LOC8082417 LOC8085227 LOC8056778 LOC8071595 Sobic.005G070000 LOC8055393 LOC8084308 LOC8081429 LOC8077718 LOC8068895 Sobic.008G175032
LOC8065119 LOC8063610 LOC8059639 LOC8054382 LOC8084316 LOC8085559 LOC8072850 LOC8084620 LOC8079607 Sobic.005G069166 LOC8085430 LOC8066998 LOC8074614 LOC8075363 LOC8086247 LOC8063264 LOC8069938 LOC8080268 LOC8079372 LOC110431277 LOC8081615 LOC8085715 Sobic.005G055900 Sobic.008G053000 LOC8077192
LOC8077281 LOC110433807 LOC110430273 LOC8054595 LOC8066850 LOC8060891 LOC8082729 LOC8059071 LOC8059476 LOC8054123 LOC8072408 Sobic.007G038200 LOC110432514 LOC8056509 LOC110430570 LOC8055724 LOC8058260 LOC8085908 LOC8079606 LOC8080206 LOC8077225 LOC110433852 LOC8084948 LOC8066502 LOC8065440
LOC8073748 LOC8073758 LOC8084684 LOC8077011 LOC8155526 LOC8059691 LOC8063060 LOC8060171 LOC8063532 LOC8059666 LOC8075371 Sobic.002G024100 LOC8057753 LOC110431830 LOC8074343 LOC8073019 LOC8056355 LOC8068190 LOC8084425 LOC8069536 LOC8079226 LOC8060685 LOC8072835 LOC8063940 LOC8078335
LOC8059932 LOC8072826 LOC8080570 LOC8068640 LOC8060254 LOC8055504 LOC8067781 LOC8064458 LOC8077623 LOC8054707 LOC8054825 LOC8063822 LOC8079326 Sobic.003G389900 LOC110435568 LOC110432853 LOC8070459 LOC8070309 LOC8059170 LOC8063308 LOC8075992 LOC8062234 LOC8055509 LOC8083002 LOC8067000
LOC8074779 LOC8078072 LOC8078629 LOC8063913 LOC8074196 LOC110433754 LOC8064879 Sobic.004G091700 LOC8076979 LOC8069102 LOC8067352 LOC8059990 LOC8076270 LOC8069947 LOC8059428 LOC8068154 LOC8069361 LOC8069400 LOC8077666 LOC8062611 LOC8058336 LOC8071403 LOC8073929 LOC8080220 LOC8080181
LOC8065989 LOC8080641 LOC8067569 LOC8063373 LOC8079129 LOC8060760 LOC8066163 LOC8074412 LOC8063861 LOC8083358 LOC110436372 LOC110433957 LOC8055820 LOC8071713 LOC8068698 LOC8063951 LOC8084609 LOC8084556 LOC8078589 LOC110431642 LOC8082035 LOC8061781 Sobic.010G241900 LOC8062102 LOC8071627
LOC8080405 LOC8084181 LOC8073628 LOC8075245 LOC8056187 LOC8058146 LOC8062168 LOC8067062 LOC8080727 LOC8069553 LOC8075388 Sobic.008G171200 LOC110430959 LOC110432527 LOC8057751 LOC8076902 LOC110432899 LOC8085099 LOC8077089 LOC8079880 LOC8074786 LOC8058453 LOC8070704 LOC8081326 LOC8056241
LOC8070657 LOC110432326 LOC8054222 LOC8067192 LOC8078617 LOC8082671 LOC8074762 LOC8079311 LOC8057088 LOC8056348 LOC8074820 LOC8059492 Sobic.001G019400 LOC8059618 LOC8086402 LOC8065429 LOC8071336 LOC8057037 LOC8054509 LOC8067876 LOC8069270 LOC8086376 Sobic.008G016200 LOC8074203 LOC8054150
LOC110432526 LOC8062876 LOC8057429 LOC8080786 LOC8076504 LOC8070393 LOC110429859 LOC8060121 LOC8071680 LOC8062675 LOC8057178 LOC8083346 LOC110430990 LOC8081708 LOC8080229 LOC8079555 LOC8076071 LOC8060614 LOC8060039 LOC8061837 LOC8058624 LOC110433822 LOC8058957 LOC8065239 LOC8059918
LOC8068369 LOC8077318 LOC8075462 LOC8073783 LOC8064216 LOC8065266 LOC8058317 LOC8060481 LOC8085266 Sobic.007G020400 LOC8065598 LOC8059706 LOC8070268 LOC8063944 LOC8078962 LOC8066702 LOC8077839 LOC8078311 LOC8060016 LOC110432165 LOC8066997 LOC8061009 LOC8057248 LOC8076238 LOC8070871
LOC8081187 LOC110432163 LOC8063407 LOC8071847 LOC8077487 LOC8056046 LOC8078517 LOC8071257 LOC8085575 LOC8071262 LOC8063388 LOC8076517 LOC8065306 LOC8066505 Sobic.007G208700 LOC8058616 LOC110435572 LOC8070777 LOC8055501 Sobic.005G093600 LOC8067974 LOC8084314 LOC8058918 LOC110430818 LOC8067810
LOC8082249 LOC8069191 LOC8078693 LOC8061878 Sobic.001G237100 LOC8059814 LOC8055570 LOC8084031 LOC8064033 LOC8074621 Sobic.008G130500 LOC8068072 LOC8076598 LOC110431683 LOC8058897 LOC110430968 LOC8058434 LOC8070152 LOC8079233 LOC110429678 LOC8084642 LOC8072561 LOC8068004 LOC110436395 Sobic.003G069601
LOC8062459 LOC8056542 LOC8065034 LOC8074867 LOC8059235 LOC8077321 LOC8085138 LOC8070263 LOC8058345 Sobic.002G034700 Sobic.009G005000 LOC8080525 LOC8069520 LOC8082958 LOC8072162 LOC8055549 LOC8056842 LOC110432053 LOC8063350 LOC8070717 LOC110433910 LOC8065444 LOC8074698 LOC110433550 LOC8066158
LOC8076307 LOC8080514 LOC110434630 LOC8086374 LOC8064862 LOC8061380 LOC8084309 LOC8063549 LOC8073820 LOC8059231 LOC8078397 LOC8065567 LOC110436191 LOC8086416 LOC8073249 LOC8057038 Sobic.009G236300 LOC8075580 LOC110432876 LOC8076654 LOC8079536 LOC110432592 Sobic.004G091300 LOC8056568 LOC8068505
LOC8069331 LOC8082892 LOC8079804 LOC8084076 LOC8063560 LOC8065265 LOC8068066 LOC8056596 LOC8067161 LOC8082381 LOC8065272 LOC8080494 LOC8057823 Sobic.005G087300 LOC8083794 LOC8073609 LOC8069232 LOC8062456 LOC8059859 LOC8059455 LOC8069398 LOC8066648 LOC8081116 LOC8062118 LOC8058136
LOC8066559 LOC8086193 LOC110430736 LOC8061458 LOC8076146 LOC8069034 LOC8073080 LOC110433936 LOC8077919 LOC8083123 LOC8065402 LOC110432846 LOC8072402 LOC8074703 LOC8064977 LOC110430337 LOC8054280 LOC8067494 LOC8076846 LOC8083954 LOC8068088 LOC8078161 LOC8084231 LOC8059919 LOC8057403
LOC8078786 LOC8075330 LOC110434866 LOC8077039 LOC8069002 LOC8068131 LOC8082295 LOC8081303 LOC8058528 LOC8066038 LOC8067686 LOC8074747 LOC8059924 LOC8059904 LOC8084390 LOC8077845 LOC8086390 LOC8074308 Sobic.006G246400 LOC8071604 LOC8084183 LOC8057315 LOC8084087 LOC8078159 LOC8080496
LOC8076212 LOC110431730 LOC8065405 LOC8075551 LOC8056791 LOC110432955 LOC8060421 LOC8067423 LOC8073017 LOC8061709 LOC8068666 LOC8075009 LOC8081452 LOC8066565 LOC8059201 LOC8064320 LOC8076997 LOC8069933 LOC8080827 LOC8059856 LOC8065687 LOC8080725 LOC8062054 LOC110435241 LOC8056357
LOC110436539 LOC8055762 LOC110430043 LOC8055670 LOC8084009 LOC8058795 LOC8057161 LOC8069705 LOC8084469 LOC8079921 Sobic.006G190300 LOC8058546 LOC8070079 LOC8080500 Sobic.005G060700 LOC8054721 LOC8058201 LOC8061070 LOC8055637 LOC8060655 LOC8062853 LOC8074175 Sobic.005G092401 LOC8073889 LOC8084085
LOC8067611 LOC8061117 LOC8067139 LOC8070999 LOC8079285 Sobic.001G425000 LOC8074628 LOC8079599 LOC8073903 LOC8062186 LOC8058218 LOC8084344 Sobic.006G152200 LOC8076093 LOC8065535 LOC8064268 LOC8066276 LOC8060573 LOC8077516 LOC8058855 LOC8074385 LOC8061044 LOC8062593 LOC8060217 LOC8069730
Sobic.003G081700 LOC110430000 LOC8069340 LOC8063394 LOC8081148 LOC8059762 LOC8057700 LOC8084962 Sobic.003G097000 LOC8065925 LOC8061721 LOC110430871 LOC8054894 LOC8063094 LOC8054567 LOC8080783 LOC8062581 LOC8086224 LOC110434614 LOC8056446 LOC8067922 LOC8058196 Sobic.005G220300 LOC8066181 LOC110436363
LOC8082239 LOC8077533 LOC8084182 LOC8069127 LOC8070332 LOC8084875 LOC8082347 LOC8079598 LOC8060368 LOC8071559 LOC8082816 LOC8082069 LOC8085576 LOC8055912 LOC8055093 LOC8077396 Sobic.002G288800 LOC8060841 LOC8079352 LOC8067515 LOC8084131 LOC8057483 LOC8056260 LOC8062778 LOC8069620
LOC8060365 LOC8074478 LOC8064002 LOC8081710 LOC8070711 LOC8082708 Sobic.004G330300 LOC8072699 LOC8081506 LOC110437138 LOC8082870 LOC8062282 LOC8085478 Sobic.006G140000 LOC8086227 LOC8063118 LOC8067042 Sobic.002G428900 LOC8055198 Sobic.001G090100 LOC8064038 LOC8060038 LOC8077308 LOC8065879 LOC8081704
LOC8085724 LOC8062169 Sobic.002G350901 LOC8072895 LOC8055459 LOC8079975 LOC8067936 LOC8073567 LOC8071924 LOC110433526 LOC8083758 LOC8082266 LOC8076490 LOC110433589 LOC8059319 LOC8074697 LOC8054301 LOC8055909 LOC8082882 LOC8055357 LOC8073479 LOC8068053 LOC8055089 LOC8060255 LOC8084078
LOC8068233 LOC8061293 LOC8076487 LOC8067401 Sobic.002G231300 LOC110431226 LOC8055633 LOC8080263 LOC8057041 LOC8066617 LOC8076157 LOC8084441 LOC8080622 LOC8069785 LOC8078344 LOC8074979 LOC8086320 LOC8065393 LOC8055327 LOC8074458 LOC8078094 LOC8077059 LOC8063758 LOC8071188 LOC8070591
LOC110437163 LOC110437387 LOC8084465 LOC8078731 LOC8074049 LOC8069801 LOC8058983 LOC110435646 LOC110436940 LOC8083028 Sobic.006G086700 LOC8060676 LOC8067286 LOC8054401 LOC8078939 LOC8078453 LOC8072570 LOC8054335 LOC110434471 LOC8083799 LOC8076855 LOC8068291 LOC8054565 LOC8085533 LOC8077162
LOC8085371 LOC8068122 LOC8055171 LOC8062848 LOC8074475 LOC8079310 LOC8076850 LOC8069199 LOC110430757 LOC110430267 LOC8072749 LOC8084167 LOC8072100 LOC8086278 LOC8072158 Sobic.002G326400 LOC8057236 Sobic.009G167900 LOC8054286 LOC8072473 LOC110431613 LOC8071161 LOC8065671 LOC8063992 LOC8058806
LOC8077796 LOC8085186 LOC8069499 LOC8079706 LOC8084673 LOC8058419 LOC8078643 LOC8055431 LOC8082337 Sobic.006G204900 LOC8078562 LOC8079410 LOC8078334 LOC8055230 LOC8078638 LOC8076615 LOC8068185 LOC8070118 LOC110435402 LOC110435424 LOC8077618 LOC8062861 LOC8081937 LOC8062558 LOC110434941
LOC8084727 LOC8080443 LOC8079586 LOC8068271 LOC8056443 LOC8062062 LOC8085398 LOC8077612 LOC8083566 LOC8076289 LOC8072696 LOC8082987 LOC8075509 LOC8155298 LOC8065298 LOC8082597 LOC8077193 LOC110433020 LOC8064171 LOC8075934 LOC8061558 LOC8081625 LOC110434658 LOC8058619 LOC110436331
LOC8063084 LOC8066710 LOC8061471 LOC8072367 LOC8064177 LOC8076789 LOC8060585 LOC8072957 LOC8060696 LOC8066853 LOC8068919 LOC110433331 LOC8067301 LOC8068703 LOC8055748 LOC8074147 LOC8080469 LOC8061838 LOC110435522 LOC8079459 LOC8069711 LOC8069866 LOC8068399 LOC8056838 LOC8080705
LOC8054939 LOC8084408 LOC8083810 LOC8066450 LOC8086136 LOC8086128 Sobic.002G326200 LOC8064756 LOC8062613 LOC8074484 LOC8075935 LOC8077700 LOC8060164 LOC8079778 LOC8068195 LOC8073070 LOC8074720 LOC8085809 LOC110430773 LOC8068679 LOC8065176 Sobic.006G228833 LOC8061792 LOC8076434 LOC110430223
LOC8055303 Sobic.006G152400 LOC8069187 LOC8075148 LOC8062264 LOC110434642 LOC8076412 LOC8065467 LOC8057328 LOC8065581 LOC8062515 LOC8071256 LOC8082457 LOC8076337 LOC8061447 LOC8079450 LOC8065940 LOC8083404 LOC8084678 LOC110434900 LOC8076044 Sobic.001G075000 LOC110436292 Sobic.007G038100 LOC8054903
LOC8084366 LOC8060692 LOC8065125 LOC8069939 LOC8057365 LOC8068174 LOC8082005 Sobic.007G200300 LOC110431654 LOC8063380 LOC8085177 LOC8071791 LOC8080072 LOC8082097 LOC8081002 LOC110433974 LOC8069385 LOC8081008 LOC110432484 LOC8074636 LOC8083974 LOC8074657 LOC8064362 LOC8056210 LOC8085399
LOC8071395 LOC8054104 Sobic.005G093101 LOC8076061 LOC8074805 LOC8078485 LOC8068590 LOC8064141 LOC8061345 LOC8085835 LOC8062182 LOC8084106 LOC8079480 LOC8076069 LOC8083608 LOC8085682 LOC8085698 Sobic.008G052500 LOC8055088 LOC8078425 LOC8061986 LOC8080895 LOC8078927 LOC8078297 LOC8072607
LOC8083977 LOC8077644 LOC8084325 LOC8057697 LOC8070679 LOC8078516 LOC8077276 LOC8079900 LOC110436798 LOC8068437 Sobic.010G025600 LOC8075356 LOC8081272 LOC8072718 LOC8078863 LOC8065924 LOC8073189 LOC8065160 LOC8060994 LOC8077858 LOC110436366 LOC8062904 LOC8073419 LOC8062096 LOC8083103
Sobic.006G229901 LOC8068314 LOC8060396 LOC8060180 LOC8063066 LOC8071772 LOC8054312 LOC8081988 LOC8070490 LOC110430087 LOC8070545 LOC8069480 LOC110431248 LOC8054530 Sobic.005G037100 LOC8082066 LOC8061972 LOC8083319 LOC8083085 LOC8079445 LOC8061848 LOC8069382 LOC8086190 LOC8055614 LOC8059357
LOC8058412 LOC8080947 LOC8066619 LOC8078229 Sobic.002G025100 LOC8071032 LOC8080114 Sobic.008G004500 Sobic.002G107800 LOC8084086 LOC8073868 LOC8073917 LOC8082709 LOC8082207 Sobic.003G198900 LOC8078899 LOC8073556 LOC8055162 Sobic.004G312800 LOC8081731 LOC8055302 LOC8084080 LOC8063186 LOC8067590 LOC8084937
LOC8083890 LOC8080748 LOC8056383 LOC8074075 LOC8072422 LOC8063411 LOC8055209 LOC8070270 LOC8063102 LOC110436093 LOC8069003 LOC8072164 LOC8055990 LOC8077115 LOC8073275 LOC8059832 LOC8066951 LOC8060690 LOC8072764 LOC8076444 LOC8054944 LOC8080680 LOC8065319 LOC8078202 LOC8078997
LOC8073694 LOC8057418 Sobic.003G114700 LOC110431263 LOC8071456 LOC8060443 LOC8078482 LOC8057059 LOC8074344 LOC8063791 LOC110434163 LOC8064074 LOC8076142 LOC8085921 LOC110432856 LOC8054391 LOC8064154 LOC110430887 LOC8079309 LOC8085608 LOC8084083 LOC8072346 LOC8064935 LOC8071421 LOC8059224
LOC8075833 LOC8079585 LOC8075547 LOC8063707 LOC8061690 LOC8058510 LOC8055470 LOC8085201 LOC8077767 LOC8056416 LOC8079324 LOC8058390 LOC8079827 LOC8071589 LOC8065001 LOC8071026 LOC8059106 LOC8056315 LOC8059994 LOC8073798 LOC8069351 Sobic.002G289500 LOC8070887 LOC8074761 LOC8081505
LOC8064175 LOC8056594 LOC110430817 LOC8059167 Sobic.001G107500 LOC110429680 LOC8061292 LOC8064754 LOC110437091 LOC8071285 LOC110432241 LOC110432860 LOC8084274 LOC8080642 LOC8086323 LOC8084617 LOC8073873 LOC8057898 LOC8081228 LOC110431998 LOC8055319 LOC8076159 LOC8080064 LOC8055869 LOC110435763
LOC8058585 LOC8086269 LOC8056863 LOC8078505 LOC8069613 LOC8079747 Sobic.003G179400 LOC8073349 LOC110431890 LOC8069057 LOC8085264 LOC8084505 LOC8056738 LOC8080325 LOC8061821 LOC110432327 LOC110433795 LOC8066783 Sobic.005G089500 LOC110436374 LOC8063328 LOC8082466 LOC8066976 LOC8073551 LOC8073650
LOC110433368 LOC8071526 LOC8081364 LOC8074764 LOC8085390 LOC8077010 LOC8061428 LOC8060699

ADP-ribosylation (6):
- LOC110431537 (poly [ADP-ribose] polymerase 2-like)
- LOC110434453 (poly [ADP-ribose] polymerase 3)
- LOC8057336 (poly [ADP-ribose] polymerase 1)
- LOC8075333 (poly [ADP-ribose] polymerase 2)
- LOC8075336 (poly [ADP-ribose] polymerase 2)
- LOC8080160 (poly(ADP-ribose) glycohydrolase 1)

Tyrosine sulfation (1):
LOC8071352

S-nitrosylation (3):
LOC8056438 LOC8080085 LOC8056638

S-glutathionylation (24):
LOC8055717, LOC8056789, LOC8056920, LOC8058458, LOC8062284, LOC8063596, LOC8066298, LOC8066301, LOC8066304, LOC8067244, LOC8067246, LOC8069518, LOC8070175, LOC8070987, LOC8072478, LOC8074388, LOC8075160, LOC8075910, LOC8079936, LOC8080824, LOC8084345, LOC8086360, LOC8086361, LOC8155731

Hydroxylation (11):
- LOC8055347 (probable prolyl 4-hydroxylase 3)
- LOC8061140 (probable prolyl 4-hydroxylase 7)
- LOC8064925 (probable prolyl 4-hydroxylase 7)
- LOC8065808 (probable prolyl 4-hydroxylase 3)
- LOC8067232 (probable prolyl 4-hydroxylase 3)
- LOC8075083 (probable prolyl 4-hydroxylase 6)
- LOC8077026 (probable prolyl 4-hydroxylase 4)
- LOC8078803 (probable prolyl 4-hydroxylase 7)
- LOC8085780 (prolyl 4-hydroxylase 1)
- LOC8085904 (probable prolyl 4-hydroxylase 9)
- Sobic.002G068701

MapMan bin: Protein modification
Identifier: 18
Child terms with annotated genes: Protein modification > glycosylation (80); Protein modification > methylation (4); Protein modification > targeting peptide maturation (48); Protein modification > cysteine disulfide formation (19); Protein modification > protein folding (51); Protein modification > acetylation (12); Protein modification > lipidation (31); Protein modification > phosphorylation (1158); Protein modification > ADP-ribosylation (6); Protein modification > tyrosine sulfation (1); Protein modification > S-nitrosylation (3); Protein modification > S-glutathionylation (24); Protein modification > hydroxylation (11)
